Organism: Oceanithermus profundus DSM 14977, genome GCF_000183745.1 (Deinococcota); 11 of 18 orthologous groups of one pathway present.

- Pgi, Glucose-6-phosphate isomerase (COG0166; EC 5.3.1.9): OCEPR_RS00700 (WP_013456781.1, 447 aa)
- PfkA, 6-phosphofructokinase, ATP- or PPi-dependent (COG0205; EC 2.7.1.11;EC 2.7.1.90): OCEPR_RS08555 (WP_013458318.1, 322 aa)
- RbsK, 6-phosphofructokinase, ribokinase family (COG0524; EC 2.7.1.11): OCEPR_RS02525 (WP_013457137.1, 303 aa), OCEPR_RS02535 (WP_013457139.1, 259 aa), OCEPR_RS02910 (WP_013457209.1, 308 aa), OCEPR_RS09830 (WP_013458567.1, 302 aa), OCEPR_RS10845 (WP_013458768.1, 311 aa)
- Fba, Fructose bisphosphate aldolase, class II (COG0191; EC 4.1.2.13): OCEPR_RS02250 (WP_013457083.1, 307 aa)
- FbaB, Fructose bisphosphate aldolase, class IA (COG1830; EC 4.1.2.13): OCEPR_RS01795 (WP_013456995.1, 267 aa)
- TpiA, Triosephosphate isomerase (COG0149; EC 5.3.1.1): OCEPR_RS05745 (WP_013457768.1, 256 aa)
- GapA, Glyceraldehyde-3-phosphate dehydrogenase (COG0057; EC 1.2.1.12): OCEPR_RS05735 (WP_013457766.1, 329 aa)
- Pgk, 3-phosphoglycerate kinase (COG0126; EC 2.7.2.3): OCEPR_RS05740 (WP_013457767.1, 398 aa)
- ApgM, Phosphoglycerate mutase, BPG-independent, archaeal type (COG3635; EC 5.4.2.12): OCEPR_RS01190 (WP_013456878.1, 411 aa)
- Eno, Enolase (COG0148; EC 4.2.1.11): OCEPR_RS00020 (WP_013456639.1, 422 aa)
- PykF, Pyruvate kinase (COG0469; EC 2.7.1.40): OCEPR_RS00025 (WP_013456640.1, 475 aa)
Not found in this genome: Glk (COG0837), Hxk (COG5026), OxdD (COG2140), Pfk2 (COG4809), Fba1 (COG3588), GpmA (COG0588), GpmI (COG0696)

Pathway or system: Glycolysis.
